A KEGG organism pathway
Organism: Shewanella mesophila (Prokaryotes > Bacteria > other Gammaproteobacteria > Shewanella)
Projected from a reference pathway through KEGG orthologs, so not all of it need apply to this organism.
Only part of this genome's gene assignments is listed here.

[Reaction sequence 1]
1) Sulfate <=> Adenylyl sulfate. ATP + Sulfate <=> Diphosphate + Adenylyl sulfate (R00529, EC 2.7.7.4). Catalysed by sulfate adenylyltransferase subunit 1: cysN (K0I73_12210); sulfate adenylyltransferase subunit 2: cysD (K0I73_12215).
2) Adenylyl sulfate => 3'-Phosphoadenylyl sulfate. ATP + Adenylyl sulfate <=> ADP + 3'-Phosphoadenylyl sulfate (R00509, EC 2.7.1.25). Catalysed by adenylylsulfate kinase: cysC (K0I73_12200).
3) 3'-Phosphoadenylyl sulfate => Sulfite. Thioredoxin + 3'-Phosphoadenylyl sulfate <=> Thioredoxin disulfide + Sulfite + Adenosine 3',5'-bisphosphate (R02021, EC 1.8.4.8). Catalysed by phosphoadenosine phosphosulfate reductase: K0I73_03610.
4) Sulfite <=> Hydrogen sulfide. Hydrogen sulfide + 3 NADP+ + 3 H2O <=> Sulfite + 3 NADPH + 3 H+ (R00858, EC 1.8.1.2). Catalysed by sulfite reductase (NADPH) flavoprotein alpha-component: K0I73_03600; sulfite reductase (NADPH) hemoprotein beta-component: cysI (K0I73_03605).

[Reaction sequence 2]
1) L-Serine => O-Acetyl-L-serine. L-Serine + Acetyl-CoA <=> O-Acetyl-L-serine + CoA (R00586, EC 2.3.1.30). Catalysed by serine O-acetyltransferase: cysE (K0I73_10945).
2) O-Acetyl-L-serine + Hydrogen sulfide => L-Cysteine. O-Acetyl-L-serine + Hydrogen sulfide <=> L-Cysteine + Acetate (R00897, EC 2.5.1.47). Catalysed by cysteine synthase: cysK (K0I73_07400), K0I73_08895.

[Further reactions]
  3-(Methylthio)propanoyl-CoA => 3-(Methylthio)acryloyl-CoA. 3-(Methylthio)propanoyl-CoA + Acceptor <=> 3-(Methylthio)acryloyl-CoA + Reduced acceptor (R11130, EC 1.3.99.41). Catalysed by 3-(methylsulfanyl)propanoyl-CoA dehydrogenase: K0I73_09250, K0I73_10350.
  Thiosulfate => Tetrathionate. 2 Thiosulfate + 2 Ferricytochrome c <=> Tetrathionate + 2 Ferrocytochrome c (R00029, EC 1.8.2.2). Catalysed by thiosulfate dehydrogenase: K0I73_16515.
  S,S-Dimethyl-beta-propiothetin <=> Dimethyl sulfide + Acrylic acid (R02574, EC 4.4.1.3). Catalysed by dimethylpropiothetin dethiomethylase: K0I73_17585.
  3'-Phosphoadenylyl sulfate => Adenylyl sulfate. 3'-Phosphoadenylyl sulfate + H2O <=> Adenylyl sulfate + Orthophosphate (R00508, EC 3.1.3.7). Catalysed by 3'(2'), 5'-bisphosphate nucleotidase: cysQ (K0I73_00550), cysQ (K0I73_12120).
  O-Succinyl-L-homoserine + Hydrogen sulfide => Succinate + L-Homocysteine. O-Succinyl-L-homoserine + Hydrogen sulfide <=> L-Homocysteine + Succinate (R01288, EC 2.5.1.48). Catalysed by cystathionine gamma-synthase: metB (K0I73_16535).
  Dimethyl sulfoxide => Dimethyl sulfide. Dimethyl sulfide + Menaquinone + H2O <=> Dimethyl sulfoxide + Menaquinol (R09501, EC 1.8.5.3). Catalysed by anaerobic dimethyl sulfoxide reductase subunit A: K0I73_04050; anaerobic dimethyl sulfoxide reductase subunit B: dmsB (K0I73_04055).
  Thiosulfate => Sulfite. Thiosulfate + Cyanide ion <=> Sulfite + Thiocyanate (R01931, EC 2.8.1.1). Catalysed by thiosulfate/3-mercaptopyruvate sulfurtransferase: K0I73_14340; thiosulfate sulfurtransferase: glpE (K0I73_18380); thiosulfate sulfurtransferase: K0I73_07090, K0I73_17315.
  Thiosulfate <=> Hydrogen sulfide + Sulfite. Thiosulfate + Menaquinol <=> Sulfite + Hydrogen sulfide + Menaquinone (R10149, EC 1.8.5.5). Catalysed by thiosulfate reductase / polysulfide reductase chain A: phsA (K0I73_16585).
  Tetrathionate => Thiosulfate. Tetrathionate + 2 e- <=> 2 Thiosulfate (R10150). Catalysed by tetrathionate reductase subunit A: ttrA (K0I73_16370); tetrathionate reductase subunit B: K0I73_16375.
  L-Homoserine => O-Succinyl-L-homoserine. Succinyl-CoA + L-Homoserine <=> CoA + O-Succinyl-L-homoserine (R01777, EC 2.3.1.46). Catalysed by homoserine O-succinyltransferase/O-acetyltransferase: metA (K0I73_06580).

This pathway is Sulfur metabolism - Shewanella mesophila.
KEGG pathway smes00920
Class: Metabolism > Energy metabolism

[Modules complete in this genome]
  Cysteine biosynthesis, serine => cysteine (M00021)
  Assimilatory sulfate reduction, sulfate => H2S (M00176)
